Protein glycosylation in Asticcacaulis taihuensis

Class: Protein modification. Proteins placed by automatic annotation (unreviewed entries).

Other members. Genes: SAMN02927928_2207 (A0A1G4RW70)
